L-methionine biosynthesis via de novo pathway in Spiribacter salinus M19-40

Class: Amino-acid biosynthesis. Proteins placed by automatic annotation (unreviewed entries).

Sub-pathway: L-homoserine from L-aspartate
Step 1 of 3: aspartate kinase (EC 2.7.2.4). Genes: SPISAL_03780 (R4V759)
  L-aspartate + ATP = 4-phospho-L-aspartate + ADP [RHEA:23776]
Step 2 of 3: aspartate-semialdehyde dehydrogenase (EC 1.2.1.11). Genes: SPISAL_06470 (R4VPF7)
  L-aspartate 4-semialdehyde + phosphate + NADP(+) = 4-phospho-L-aspartate + NADPH + H(+) [RHEA:24284]
Step 3 of 3: homoserine dehydrogenase (EC 1.1.1.3). Genes: SPISAL_04340 (R4VKB9)
  L-homoserine + NAD(+) = L-aspartate 4-semialdehyde + NADH + H(+) [RHEA:15757]

Sub-pathway: O-succinyl-L-homoserine from L-homoserine
Step 1 of 1: homoserine O-succinyltransferase (EC 2.3.1.46). Genes: metX (SPISAL_01595, R4VLB9)
  L-homoserine + succinyl-CoA = O-succinyl-L-homoserine + CoA [RHEA:22008]

Sub-pathway: L-homocysteine from O-succinyl-L-homoserine
Step 1 of 1. Genes: metZ (SPISAL_06420, R4VPE7)
  O-succinyl-L-homoserine + hydrogen sulfide = L-homocysteine + succinate [RHEA:27826]
